# Aminoacyl-tRNA biosynthesis - Trichophyton benhamiae
KEGG pathway abe00970
Organism: Trichophyton benhamiae (Eukaryotes > Fungi > Ascomycetes > Eurotiomycetes)
Derived from the reference map by orthology, which does not show that the pathway is active here.
Class: Genetic Information Processing > Translation

Reactions:
L-Tyrosine => L-Tyrosyl-tRNA(Tyr). ATP + L-Tyrosine + tRNA(Tyr) <=> AMP + Diphosphate + L-Tyrosyl-tRNA(Tyr) (R02918, EC 6.1.1.1). Catalysed by tyrosyl-tRNA synthetase: ARB_00227, ARB_05255.
L-Alanine => L-Alanyl-tRNA. ATP + L-Alanine + tRNA(Ala) <=> AMP + Diphosphate + L-Alanyl-tRNA (R03038, EC 6.1.1.7). Catalysed by alanyl-tRNA synthetase: ARB_06411.
L-Arginine => L-Arginyl-tRNA(Arg). ATP + L-Arginine + tRNA(Arg) <=> AMP + Diphosphate + L-Arginyl-tRNA(Arg) (R03646, EC 6.1.1.19). Catalysed by arginyl-tRNA synthetase: ARB_04719, ARB_02422.
L-Asparagine => L-Asparaginyl-tRNA(Asn). ATP + L-Asparagine + tRNA(Asn) <=> AMP + Diphosphate + L-Asparaginyl-tRNA(Asn) (R03648, EC 6.1.1.22). Catalysed by asparaginyl-tRNA synthetase: ARB_03869, ARB_01190.
L-Asparaginyl-tRNA(Asn) => L-Aspartyl-tRNA(Asn). L-Asparaginyl-tRNA(Asn) + L-Glutamate + Orthophosphate + ADP <=> L-Aspartyl-tRNA(Asn) + L-Glutamine + ATP + H2O (R04212, EC 6.3.5.6). Catalysed by aspartyl-tRNA(Asn)/glutamyl-tRNA(Gln) amidotransferase subunit A: ARB_06059; aspartyl-tRNA(Asn)/glutamyl-tRNA(Gln) amidotransferase subunit B: ARB_02914.
L-Cysteine => L-Cysteinyl-tRNA(Cys). ATP + L-Cysteine + tRNA(Cys) <=> AMP + Diphosphate + L-Cysteinyl-tRNA(Cys) (R03650, EC 6.1.1.16). Catalysed by cysteinyl-tRNA synthetase: ARB_06783, ARB_05655.
L-Glutamine => Glutaminyl-tRNA. ATP + L-Glutamine + tRNA(Gln) <=> AMP + Diphosphate + Glutaminyl-tRNA (R03652, EC 6.1.1.18). Catalysed by glutaminyl-tRNA synthetase: ARB_01841.
Glutaminyl-tRNA => L-Glutamyl-tRNA(Gln). Glutaminyl-tRNA + L-Glutamate + Orthophosphate + ADP <=> L-Glutamyl-tRNA(Gln) + L-Glutamine + ATP + H2O (R03905, EC 6.3.5.7). Catalysed by aspartyl-tRNA(Asn)/glutamyl-tRNA(Gln) amidotransferase subunit A: ARB_06059; aspartyl-tRNA(Asn)/glutamyl-tRNA(Gln) amidotransferase subunit B: ARB_02914.
Glycine => Glycyl-tRNA(Gly). ATP + Glycine + tRNA(Gly) <=> AMP + Diphosphate + Glycyl-tRNA(Gly) (R03654, EC 6.1.1.14). Catalysed by glycyl-tRNA synthetase: ARB_07006.
L-Histidine => L-Histidyl-tRNA(His). ATP + L-Histidine + tRNA(His) <=> AMP + Diphosphate + L-Histidyl-tRNA(His) (R03655, EC 6.1.1.21). Catalysed by histidyl-tRNA synthetase: ARB_00135.
L-Isoleucine => L-Isoleucyl-tRNA(Ile). ATP + L-Isoleucine + tRNA(Ile) <=> AMP + Diphosphate + L-Isoleucyl-tRNA(Ile) (R03656, EC 6.1.1.5). Catalysed by isoleucyl-tRNA synthetase: ARB_06242, ARB_05230.
L-Leucine => L-Leucyl-tRNA. ATP + L-Leucine + tRNA(Leu) <=> AMP + Diphosphate + L-Leucyl-tRNA (R03657, EC 6.1.1.4). Catalysed by leucyl-tRNA synthetase: ARB_04114, ARB_07476.
L-Lysine => L-Lysyl-tRNA. ATP + L-Lysine + tRNA(Lys) <=> AMP + Diphosphate + L-Lysyl-tRNA (R03658, EC 6.1.1.6). Catalysed by lysyl-tRNA synthetase, class II: ARB_01935, ARB_06156.
L-Methionine => L-Methionyl-tRNA. ATP + L-Methionine + tRNA(Met) <=> AMP + Diphosphate + L-Methionyl-tRNA (R03659, EC 6.1.1.10). Catalysed by methionyl-tRNA synthetase: ARB_01092, ARB_02587, ARB_06006.
L-Phenylalanine => L-Phenylalanyl-tRNA(Phe). ATP + L-Phenylalanine + tRNA(Phe) <=> AMP + Diphosphate + L-Phenylalanyl-tRNA(Phe) (R03660, EC 6.1.1.20). Catalysed by phenylalanyl-tRNA synthetase alpha chain: ARB_00285, ARB_04836; phenylalanyl-tRNA synthetase beta chain: ARB_05636.
L-Proline => L-Prolyl-tRNA(Pro). ATP + L-Proline + tRNA(Pro) <=> AMP + Diphosphate + L-Prolyl-tRNA(Pro) (R03661, EC 6.1.1.15). Catalysed by prolyl-tRNA synthetase: ARB_07395, ARB_02859.
L-Serine => L-Seryl-tRNA(Ser). ATP + L-Serine + tRNA(Ser) <=> AMP + Diphosphate + L-Seryl-tRNA(Ser) (R03662, EC 6.1.1.11). Catalysed by seryl-tRNA synthetase: ARB_07759, ARB_00894.
L-Threonine => L-Threonyl-tRNA(Thr). ATP + L-Threonine + tRNA(Thr) <=> AMP + Diphosphate + L-Threonyl-tRNA(Thr) (R03663, EC 6.1.1.3). Catalysed by threonyl-tRNA synthetase: ARB_02109, ARB_03468.
L-Tryptophan => L-Tryptophanyl-tRNA(Trp). ATP + L-Tryptophan + tRNA(Trp) <=> AMP + Diphosphate + L-Tryptophanyl-tRNA(Trp) (R03664, EC 6.1.1.2). Catalysed by tryptophanyl-tRNA synthetase: ARB_04264.
L-Valine => L-Valyl-tRNA(Val). ATP + L-Valine + tRNA(Val) <=> AMP + Diphosphate + L-Valyl-tRNA(Val) (R03665, EC 6.1.1.9). Catalysed by valyl-tRNA synthetase: ARB_06435.
L-Aspartate => L-Aspartyl-tRNA(Asp). tRNA(Asp) + L-Aspartate + ATP <=> L-Aspartyl-tRNA(Asp) + Diphosphate + AMP (R05577, EC 6.1.1.12). Catalysed by aspartyl-tRNA synthetase: ARB_00238; aspartyl-tRNA synthetase: ARB_03456; ergosteryl-3beta-O-L-aspartate synthase: ARB_01269.
L-Glutamate => L-Glutamyl-tRNA(Glu). tRNA(Glu) + L-Glutamate + ATP <=> L-Glutamyl-tRNA(Glu) + Diphosphate + AMP (R05578, EC 6.1.1.17). Catalysed by glutamyl-tRNA synthetase: ARB_05537, ARB_02409, ARB_03219.
L-Serine => L-Seryl-tRNA(Sec). ATP + L-Serine + tRNA(Sec) <=> AMP + Diphosphate + L-Seryl-tRNA(Sec) (R08218, EC 6.1.1.11). Catalysed by seryl-tRNA synthetase: ARB_07759, ARB_00894.
